(S)-3-hydroxy-3-methylglutaryl-CoA degradation in Pseudo-nitzschia multistriata

Class: Metabolic intermediate metabolism. Proteins placed by automatic annotation (unreviewed entries).

Sub-pathway: acetoacetate from (S)-3-hydroxy-3-methylglutaryl-CoA
Step 1 of 1: hydroxymethylglutaryl-CoA lyase (EC 4.1.3.4). Genes: PSNMU_V1.4_AUG-EV-PASAV3_0097940 (A0A448ZL97)
  (3S)-3-hydroxy-3-methylglutaryl-CoA = acetoacetate + acetyl-CoA [RHEA:24404]
